1217696.3 (emmamglass/ProbioticsAndWomensHealth): Thiamine metabolism
Organism: Acinetobacter colistiniresistens
10 reactions and 15 genes.
The model file names no subsystems; reactions are grouped by the subsystem or pathway that their identifiers have in BiGG, VMH, KEGG or MetaCyc, so a group may be only a fragment of its pathway.
Gene identifiers with a prefix, such as ads:FPL17_07580, appear to be sequence matches in KEGG and can belong to other species.

- 4-Methyl-5--2-hydroxyethyl-thiazole + ATP <=> 4-Methyl-5--2-phosphoethyl-thiazole + ADP + H+ in the cytosol. Hydroxyethylthiazole Kinase (EC 2.7.1.50), encoded by ads:FPL17_07580.
- H+ + 4-Methyl-5--2-phosphoethyl-thiazole + 4-Amino-2-methyl-5-diphosphomethylpyrimidine <=> Thiamine phosphate + PPi in the cytosol. Tmp-Ppase (EC 2.5.1.3), encoded by ads:FPL17_00695 or bmk:DM80_4066.
- ATP + Thiamine phosphate => ADP + TPP in the cytosol. ATP:thiamin-phosphate phosphotransferase (EC 2.7.4.16), encoded by ads:FPL17_14740.
- H2O + TPP <=> Phosphate + H+ + Thiamine phosphate in the cytosol. Thiamin Diphosphate Phosphohydrolase (EC 3.6.1.15), encoded by ads:FPL17_11585 or psuu:Psuf_007680.
- H2O + Thiamine phosphate => Phosphate + H+ + Thiamin in the cytosol. Rxnqt-4191.D (EC 3.1.3.-, 3.1.3.100, 3.1.3.2), encoded by ahl:AHTJS_08365 or ads:FPL17_16785 or ads:FPL17_11585 or psuu:Psuf_007680 or llm:llmg_1854 or ads:FPL17_16790.
- Toxopyrimidine + 4-Methyl-5--2-hydroxyethyl-thiazole => Thiamin + H2O in the cytosol. Thiamin Hydrolase (EC 3.5.99.2), encoded by ads:FPL17_15315 or meku:HUW50_17710.
- ATP + Toxopyrimidine <=> ADP + H+ + 4-Amino-5-phosphomethyl-2-methylpyrimidine in the cytosol. Hydroxymethylpyrimidine Kinase (Phosphorylating) (EC 2.7.1.49), encoded by ads:FPL17_10115.
- 4-Amino-5-phosphomethyl-2-methylpyrimidine + ATP <=> 4-Amino-2-methyl-5-diphosphomethylpyrimidine + ADP in the cytosol. Hydroxymethylpyrimidine Phosphokinase (EC 2.7.4.7), encoded by ads:FPL17_10115.
- Glycine => Iminoglycine + 2 H+ in the cytosol. glycine oxidase (EC 1.4.3.19), encoded by ads:FPL17_09705.
- Pyruvate + H+ + Glyceraldehyde3-phosphate => CO2 + 1-deoxy-D-xylulose5-phosphate in the cytosol. 1-Deoxy-D-Xylulose-5-Phosphate Synthase (EC 2.2.1.7), encoded by ads:FPL17_16310.

Genes: ads:FPL17_07580, ads:FPL17_15315, meku:HUW50_17710, ads:FPL17_10115, ads:FPL17_09705, ads:FPL17_00695, bmk:DM80_4066, ads:FPL17_14740, ahl:AHTJS_08365, ads:FPL17_16785, ads:FPL17_11585, psuu:Psuf_007680, llm:llmg_1854, ads:FPL17_16790, ads:FPL17_16310